ABC transporters - Prevotella nigrescens
KEGG pathway pni02010
Organism: Prevotella nigrescens (Prokaryotes > Bacteria > Bacteroidota > Prevotella)
Derived from the reference map by orthology, which does not show that the pathway is active here.
Class: Environmental Information Processing > Membrane transport

The ATP-binding cassette (ABC) transporters form one of the largest known protein families, and are widespread in bacteria, archaea, and eukaryotes. They couple ATP hydrolysis to active transport of a wide variety of substrates such as ions, sugars, lipids, sterols, peptides, proteins, and drugs. The structure of a prokaryotic ABC transporter usually consists of three components; typically two integral membrane proteins each having six transmembrane segments, two peripheral proteins that bind and hydrolyze ATP, and a periplasmic (or lipoprotein) substrate-binding protein. Many of the genes for the three components form operons as in fact observed in many bacterial and archaeal genomes. On the other hand, in a typical eukaryotic ABC transporter, the membrane spanning protein and the ATP-binding protein are fused, forming a multi-domain protein with the membrane-spanning domain (MSD) and the nucleotide-binding domain (NBD).

[Interactions and regulation (reference wiring, genes placed by orthology)]
- Lipoprotein is linked to the complex of J5A59_06590 [lolD] + J5A59_04495 [lolC_E_F]/J5A59_08635 [lolC_E_F] (relation type not given).
- Lipopolysaccharide is linked to the complex of lptB + J5A59_07820 [lptG] + J5A59_06770 [lptF] (relation type not given).
- Phospholipid is linked to the complex of J5A59_06520 [mlaF] + J5A59_06515 [mlaE] + J5A59_10525 [mlaD] (relation type not given).

[Genes]
- J5A59_10525: MCE family protein [K02067]
- J5A59_06515: ABC transporter permease [K02066]
- J5A59_06520: ATP-binding cassette domain-containing protein [K02065]
- J5A59_04495: FtsX-like permease family protein [K09808]
- J5A59_08635: ABC transporter permease [K09808]
- J5A59_06590: ABC transporter ATP-binding protein [K09810; EC 7.6.2.-]
- J5A59_06770: LptF/LptG family permease [K07091]
- J5A59_07820: LptF/LptG family permease [K11720]
- lptB (J5A59_06510): LPS export ABC transporter ATP-binding protein [K06861; EC 7.5.2.5]
- J5A59_07135: permease-like cell division protein FtsX [K09811]
- J5A59_09235: ATP-binding cassette domain-containing protein [K09812]
- J5A59_03260: ABC transporter ATP-binding protein [K14698; EC 7.-.-.-]
- J5A59_07055: ABC transporter ATP-binding protein [K14698; EC 7.-.-.-]
- J5A59_03255: ABC transporter ATP-binding protein [K14699; EC 7.-.-.-]
- J5A59_07060: ABC transporter ATP-binding protein [K14699; EC 7.-.-.-]
- J5A59_03835: ABC transporter ATP-binding protein [K11085; EC 7.5.2.6]

[Compounds on the reference map, across all species]
Orthophosphate; L-Glutamate; D-Glucose; Heme; Manganese; Glycine; Zinc cation; L-Alanine; L-Lysine; L-Aspartate; Glutathione; Sulfate; L-Arginine; L-Glutamine; L-Serine; Copper; L-Ornithine; L-Phenylalanine; Urea; Nitrite; Sucrose; sn-Glycerol 3-phosphate; D-Fructose; Oligopeptide; Dipeptide; Choline; Glycerol; Biotin; D-Ribose; L-Leucine; Putrescine; L-Histidine; myo-Inositol; N-Acetyl-D-glucosamine; L-Proline; L-Amino acid; D-Mannose; Cobalt ion; D-Xylose; L-Valine; Cellobiose; L-Threonine; Maltose; Adenosine; Lactose; Nitrate; Taurine; Riboflavin; L-Arabinose; HCO3-; Nickel; Inosine; Uridine; Spermidine; Thiosulfate; Deoxyguanosine; D-Galacturonate; Lipopolysaccharide; Thiamine; Xylitol; Guanosine; Mannitol; L-Isoleucine; 5-Aminolevulinate; Pectate; Cytidine; Carnitine; L-Cystine; Raffinose; Erythritol; Deoxyuridine; Deoxyadenosine; Betaine; D-Sorbitol; D-Methionine; Phospholipid; Deoxycytidine; Choline sulfate; Cyclomaltodextrin; alpha,alpha-Trehalose; Orthophosphoric monoester; Hydroxyproline; Inositol 1-phosphate; 4-Trimethylammoniobutanoate; 4-Amino-5-hydroxymethyl-2-methylpyrimidine; Sodium cation; Cyanate; D-Allose; Phthalate; Xylobiose; Bacitracin; Chitobiose; Nopaline; D-Rhamnose; Xanthosine; Lipoprotein; Maltotriose; Maltodextrin; Oleandomycin; Isomaltotriose; Digalacturonate; 2-Aminoethylphosphonate; Galactose oligosaccharide; Methyl beta-D-galactoside; (E)-4-(Trimethylammonio)but-2-enoate; Octopine; Ciprofloxacin; Melibiose; Deoxyinosine; Vitamin B12; Fe(III)hydroxamate; Fe(III)dicitrate; Fe-enterobactin; Molybdate; Norfloxacin; Capsular polysaccharide; Lipo-oligosaccharide; Teichoic acid; Hemine; Sparfloxacin; Moxifloxacin; Polymyxin B; Colistin sulfate; Fe2+; Fe3+; Alkanesulfonate; Coelichelin; AI-2; Mannopine; Nickel(2+); N-Formyl-4-amino-5-aminomethyl-2-methylpyrimidine; alpha-1,5-L-Arabinobiose; alpha-1,5-L-Arabinotriose; alpha-1,5-L-Arabinotetraose; Aldotetraouronic acid; Tungstate; D-Galactofuranose; S-Methyl-L-cysteine; Maltotetraose
